Microbulbifer sp. ANSA005

Carbohydrate-active enzymes of this genome, by CAZy family (locus or protein name [GenBank protein]).
Taxonomy ID: 3243362
Lineage: cellular organisms; Bacteria; Pseudomonadati; Pseudomonadota; Gammaproteobacteria; Cellvibrionales; Microbulbiferaceae; Microbulbifer; unclassified Microbulbifer
Glycoside Hydrolases (GH) in 26 proteins; GlycosylTransferases (GT) in 42 proteins; Polysaccharide Lyases (PL) in 2 proteins; Carbohydrate Esterases (CE) in 5 proteins; Auxiliary Activitys (AA) in 3 proteins; Carbohydrate-Binding Modules (CBM) in 12 proteins

GH3
  ACJJIY_11440 [YAA21682.1]
  ACJJIY_14050 (NagZ) [YAA22172.1]
GH13
  ACJJIY_02785 [YAA24302.1]
  ACJJIY_02775 [YAA24300.1]
  ACJJIY_02750 [YAA24295.1]
  ACJJIY_02565 [YAA24258.1]
GH16
  ACJJIY_21350 [YAA23566.1]
  ACJJIY_21345 [YAA23565.1]
GH18
  ACJJIY_09415 [YAA25546.1]
  ACJJIY_04075 [YAA24549.1]
GH23
  ACJJIY_21690 (MltF) [YAA23634.1]
  ACJJIY_14000 [YAA22162.1]
  ACJJIY_03545 [YAA24443.1]
  ACJJIY_21080 [YAA23519.1]
  ACJJIY_08700 [YAA25412.1]
GH23+CBM50+CBM50+CBM50
  ACJJIY_19625 [YAA23253.1]
GH31
  ACJJIY_02745 [YAA24294.1]
GH65
  ACJJIY_18990 [YAA23127.1]
GH103
  ACJJIY_00735 (MltB) [YAA23903.1]
  ACJJIY_06585 [YAA25017.1]
GH178
  ACJJIY_12685 [YAA21926.1]
GH191
  ACJJIY_14840 [YAA22326.1]
GHnc
  ACJJIY_20605 [YAA23428.1]
  ACJJIY_03415 [YAA24420.1]
GT1
  ACJJIY_12035 [YAA21798.1]
GT2
  ACJJIY_13910 [YAA22147.1]
  ACJJIY_05835 [YAA24875.1]
  ACJJIY_05830 [YAA24874.1]
  ACJJIY_13850 [YAA22138.1]
  ACJJIY_15500 [YAA22453.1]
  ACJJIY_15485 [YAA22450.1]
  ACJJIY_15625 [YAA22477.1]
  ACJJIY_21705 [YAA23637.1]
  ACJJIY_03065 [YAA24355.1]
  ACJJIY_13925 [YAA22149.1]
GT2+GT2
  ACJJIY_09335 [YAA25531.1]
GT4
  ACJJIY_03030 [YAA24348.1]
  ACJJIY_13895 [YAA25952.1]
  ACJJIY_12725 [YAA21934.1]
  ACJJIY_03070 [YAA24356.1]
  ACJJIY_14450 [YAA22250.1]
  ACJJIY_09725 [YAA25601.1]
  ACJJIY_12445 [YAA21878.1]
  ACJJIY_13900 [YAA25953.1]
  ACJJIY_13905 [YAA22146.1]
  ACJJIY_12675 [YAA21924.1]
GT4+GT2
  ACJJIY_05140 [YAA24739.1]
GT4+GT2+GT2
  ACJJIY_09320 (fragment) [YAA25528.1]
GT8
  ACJJIY_13495 [YAA22076.1]
GT19
  ACJJIY_20830 (LpxB) [YAA23470.1]
GT25
  ACJJIY_10140 [YAA25683.1]
GT28
  ACJJIY_22225 (MurG) [YAA23736.1]
GT30
  ACJJIY_03060 (WaaA) [YAA24354.1]
GT51
  ACJJIY_17040 (PbpC) [YAA22754.1]
  ACJJIY_06440 [YAA24990.1]
  ACJJIY_07540 (MrcB) [YAA25197.1]
GT107+GT107
  ACJJIY_09350 [YAA25534.1]
GT119
  ACJJIY_22230 (FtsW) [YAA23737.1]
  ACJJIY_00740 (RodA) [YAA23904.1]
GT121
  ACJJIY_03090 [YAA24359.1]
GTnc
  ACJJIY_08900 [YAA25449.1]
  ACJJIY_09345 [YAA25533.1]
  ACJJIY_05145 [YAA24740.1]
GTnc+GTnc
  ACJJIY_13855 [YAA22139.1]
PL14
  ACJJIY_19565 [YAA23242.1]
PL38
  ACJJIY_13400 [YAA22057.1]
CE4
  ACJJIY_12605 [YAA21910.1]
  ACJJIY_11670 [YAA21728.1]
CE9
  ACJJIY_00405 (fragment) [YAA23838.1]
  ACJJIY_00410 (fragment) [YAA23839.1]
CE11
  ACJJIY_22200 (LpxC) [YAA23732.1]
AA10+CBM12+CBM12
  ACJJIY_19460 [YAA23221.1]
AA10+CBM5
  ACJJIY_18740 [YAA23078.1]
AA10+CBM73
  ACJJIY_02305 (GbpA) [YAA24206.1]
CBM2+CBM2
  ACJJIY_12450 [YAA21879.1]
CBM5+CBM5+GH19
  ACJJIY_01145 [YAA23979.1]
CBM13
  ACJJIY_19260 [YAA23181.1]
CBM32+CBM32
  ACJJIY_21355 [YAA23567.1]
CBM48+GH13
  ACJJIY_02055 (PulA) [YAA24156.1]
CBM50
  ACJJIY_06535 [YAA25008.1]
  ACJJIY_05425 [YAA24795.1]
  ACJJIY_11525 [YAA21699.1]